Pathway: Valine, leucine and isoleucine degradation - Capillimicrobium parvum
KEGG pathway sbae00280
Organism: Capillimicrobium parvum (Prokaryotes > Bacteria > Actinomycetota > Capillimicrobium)
Derived from the reference map by orthology, which does not show that the pathway is active here.
Class: Metabolism > Amino acid metabolism

Leucine degradation, leucine => acetoacetate + acetyl-CoA (module M00036, partly present):
1. L-Leucine <=> 4-Methyl-2-oxopentanoate. L-Leucine + 2-Oxoglutarate <=> 4-Methyl-2-oxopentanoate + L-Glutamate (R01090, EC 2.6.1.42). Catalysed by branched-chain amino acid aminotransferase: ilvE_1 (DSM104329_02686), ilvE_2 (DSM104329_02909).
2. 4-Methyl-2-oxopentanoate + Enzyme N6-(lipoyl)lysine => [Dihydrolipoyllysine-residue (2-methylpropanoyl)transferase] S-(3-methylbutanoyl)dihydrolipoyllysine. Reaction R07601 then R07602. No gene is listed for this step.
3. [Dihydrolipoyllysine-residue (2-methylpropanoyl)transferase] S-(3-methylbutanoyl)dihydrolipoyllysine => 3-Methylbutanoyl-CoA + Enzyme N6-(dihydrolipoyl)lysine. Reaction R04097. No gene is listed for this step.
4. Enzyme N6-(dihydrolipoyl)lysine => Enzyme N6-(lipoyl)lysine. Enzyme N6-(dihydrolipoyl)lysine + NAD+ <=> Enzyme N6-(lipoyl)lysine + NADH + H+ (R07618, EC 1.8.1.4). Catalysed by dihydrolipoyl dehydrogenase: pdhD (DSM104329_00304), lpdA (DSM104329_01509).
5. From the product of step 3: 3-Methylbutanoyl-CoA => 3-Methylcrotonyl-CoA. 3-Methylbutanoyl-CoA + FAD <=> 3-Methylcrotonyl-CoA + FADH2 (R04095, EC 1.3.8.7). Catalysed by acyl-CoA dehydrogenase: DSM104329_00243, bbsG_1 (DSM104329_03510), bbsG_2 (DSM104329_03646), mmgC_3 (DSM104329_04381), mmgC_4 (DSM104329_04569), mmgC_5 (DSM104329_04617).
6. 3-Methylcrotonyl-CoA => 3-Methylglutaconyl-CoA. ATP + 3-Methylcrotonyl-CoA + HCO3- <=> ADP + Orthophosphate + 3-Methylglutaconyl-CoA (R04138, EC 6.4.1.4). Catalysed by 3-methylcrotonyl-CoA carboxylase alpha subunit: accA1 (DSM104329_00415); 3-methylcrotonyl-CoA carboxylase beta subunit: pccB_1 (DSM104329_00416).
7. 3-Methylglutaconyl-CoA <=> (S)-3-Hydroxy-3-methylglutaryl-CoA. Reaction R02085. No gene is listed for this step.
8. (S)-3-Hydroxy-3-methylglutaryl-CoA => Acetoacetate. (S)-3-Hydroxy-3-methylglutaryl-CoA <=> Acetyl-CoA + Acetoacetate (R01360, EC 4.1.3.4). Catalysed by hydroxymethylglutaryl-CoA lyase: yngG_1 (DSM104329_01864), yngG_2 (DSM104329_05547), ccl (DSM104329_05583).

Propanoyl-CoA metabolism, propanoyl-CoA => succinyl-CoA (module M00741, partly present):
1. Propanoyl-CoA => (S)-Methylmalonyl-CoA. ATP + Propanoyl-CoA + HCO3- <=> ADP + Orthophosphate + (S)-Methylmalonyl-CoA (R01859, EC 6.4.1.3). Catalysed by acetyl-CoA/propionyl-CoA/long-chain acyl-CoA carboxylase, biotin carboxylase, biotin carboxyl carrier protein: carB_2 (DSM104329_05311).
2. (S)-Methylmalonyl-CoA <=> (R)-Methylmalonyl-CoA. (R)-Methylmalonyl-CoA <=> (S)-Methylmalonyl-CoA (R02765, EC 5.1.99.1). Catalysed by methylmalonyl-CoA/ethylmalonyl-CoA epimerase: DSM104329_01238, epi (DSM104329_05660).
3. (R)-Methylmalonyl-CoA <=> Succinyl-CoA (R00833, EC 5.4.99.2). Catalysed by methylmalonyl-CoA mutase, N-terminal domain: mcm_2 (DSM104329_03406), scpA_2 (DSM104329_05296); methylmalonyl-CoA mutase, C-terminal domain: DSM104329_01237.

Further reactions:
- L-Leucine <=> 4-Methyl-2-oxopentanoate. L-Leucine + H2O + NAD+ <=> 4-Methyl-2-oxopentanoate + Ammonia + NADH + H+ (R01088, EC 1.4.1.9). Catalysed by leucine dehydrogenase: ldh_2 (DSM104329_04601).
- (S)-2-Methylbutanoyl-CoA => 2-Methylbut-2-enoyl-CoA. (S)-2-Methylbutanoyl-CoA + Acceptor <=> 2-Methylbut-2-enoyl-CoA + Reduced acceptor (R03172, EC 1.3.8.1, 1.3.8.5, 1.3.8.7). Catalysed by butyryl-CoA dehydrogenase: acdA_5 (DSM104329_01419); acyl-CoA dehydrogenase: DSM104329_00243, bbsG_1, bbsG_2, mmgC_3, mmgC_4, mmgC_5; short-chain 2-methylacyl-CoA dehydrogenase: bcd (DSM104329_00414).
- 2-Methylbut-2-enoyl-CoA => (2S,3S)-3-Hydroxy-2-methylbutanoyl-CoA. (2S,3S)-3-Hydroxy-2-methylbutanoyl-CoA <=> 2-Methylbut-2-enoyl-CoA + H2O (R04204, EC 4.2.1.17). Catalysed by 3-hydroxyacyl-CoA dehydrogenase / enoyl-CoA hydratase / 3-hydroxybutyryl-CoA epimerase: fadJ_2 (DSM104329_02812).
- (2S,3S)-3-Hydroxy-2-methylbutanoyl-CoA <=> 2-Methylacetoacetyl-CoA. (2S,3S)-3-Hydroxy-2-methylbutanoyl-CoA + NAD+ <=> 2-Methylacetoacetyl-CoA + NADH + H+ (R04203, EC 1.1.1.35). Catalysed by 3-hydroxyacyl-CoA dehydrogenase / enoyl-CoA hydratase / 3-hydroxybutyryl-CoA epimerase: fadJ_2.
- Acetyl-CoA <=> Acetoacetyl-CoA. 2 Acetyl-CoA <=> CoA + Acetoacetyl-CoA (R00238, EC 2.3.1.9). Catalysed by acetyl-CoA C-acetyltransferase: fadA_1 (DSM104329_01214), mmgA (DSM104329_01417), paaJ_2 (DSM104329_02282), fadA_2 (DSM104329_02811).
- 2-Methylpropanoyl-CoA => 2-Methylprop-2-enoyl-CoA. 2-Methylpropanoyl-CoA + Acceptor <=> 2-Methylprop-2-enoyl-CoA + Reduced acceptor (R02661, EC 1.3.8.1, 1.3.8.5, 1.3.8.7). Catalysed by butyryl-CoA dehydrogenase: acdA_5; acyl-CoA dehydrogenase: DSM104329_00243, bbsG_1, bbsG_2, mmgC_3, mmgC_4, mmgC_5; short-chain 2-methylacyl-CoA dehydrogenase: bcd.
- 2-Methylprop-2-enoyl-CoA => (S)-3-Hydroxyisobutyryl-CoA. 2-Methylprop-2-enoyl-CoA + H2O <=> (S)-3-Hydroxyisobutyryl-CoA (R04224, EC 4.2.1.17). Catalysed by 3-hydroxyacyl-CoA dehydrogenase / enoyl-CoA hydratase / 3-hydroxybutyryl-CoA epimerase: fadJ_2.
- (S)-3-Hydroxyisobutyrate <=> (S)-Methylmalonate semialdehyde. (S)-3-Hydroxyisobutyrate + NAD+ <=> (S)-Methylmalonate semialdehyde + NADH + H+ (R05066, EC 1.1.1.31). Catalysed by 3-hydroxyisobutyrate dehydrogenase: yihU (DSM104329_01405), hgd_4 (DSM104329_01929), garR (DSM104329_04122).
- (S)-Methylmalonate semialdehyde => Methylmalonate. (S)-Methylmalonate semialdehyde + NAD+ + H2O <=> Methylmalonate + NADH + H+ (R03869, EC 1.2.1.3). Catalysed by aldehyde dehydrogenase (NAD+): styD_1 (DSM104329_00746).
- 3-Methylcrotonyl-CoA <=> 3-Hydroxyisovaleryl-CoA. 3-Hydroxyisovaleryl-CoA <=> 3-Methylcrotonyl-CoA + H2O (R04137, EC 4.2.1.17). Catalysed by 3-hydroxyacyl-CoA dehydrogenase / enoyl-CoA hydratase / 3-hydroxybutyryl-CoA epimerase: fadJ_2.
- Acetoacetate => Acetoacetyl-CoA. ATP + Acetoacetate + CoA <=> AMP + Diphosphate + Acetoacetyl-CoA (R01357, EC 6.2.1.16). Catalysed by acetoacetyl-CoA synthetase: acsA_3 (DSM104329_03285), acsA_4 (DSM104329_03305).
- L-Valine <=> 3-Methyl-2-oxobutanoic acid. L-Valine + 2-Oxoglutarate <=> 3-Methyl-2-oxobutanoic acid + L-Glutamate (R01214, EC 2.6.1.42). Catalysed by branched-chain amino acid aminotransferase: ilvE_1, ilvE_2.
- L-Valine <=> 3-Methyl-2-oxobutanoic acid. L-Valine + H2O + NAD+ <=> 3-Methyl-2-oxobutanoic acid + Ammonia + NADH + H+ (R01434, EC 1.4.1.9). Catalysed by leucine dehydrogenase: ldh_2.
- 2-Methyl-3-oxopropanoate => Propanoyl-CoA. 2-Methyl-3-oxopropanoate + CoA + NAD+ <=> Propanoyl-CoA + CO2 + NADH + H+ (R00922, EC 1.2.1.27). Catalysed by malonate-semialdehyde dehydrogenase (acetylating) / methylmalonate-semialdehyde dehydrogenase: iolA (DSM104329_01702).
- L-Isoleucine <=> (S)-3-Methyl-2-oxopentanoic acid. L-Isoleucine + 2-Oxoglutarate <=> (S)-3-Methyl-2-oxopentanoic acid + L-Glutamate (R02199, EC 2.6.1.42). Catalysed by branched-chain amino acid aminotransferase: ilvE_1, ilvE_2.

Compounds on the reference map, across all species:
Acetyl-CoA; Thiamin diphosphate; Succinyl-CoA; Propanoyl-CoA; L-Leucine; 3-Methyl-2-oxobutanoic acid; Acetoacetate; L-Valine; 4-Methyl-2-oxopentanoate; Acetoacetyl-CoA; 2-Methyl-3-oxopropanoate; (S)-3-Hydroxy-3-methylglutaryl-CoA; L-Isoleucine; 2-Methylpropanoyl-CoA; (S)-3-Methyl-2-oxopentanoic acid; (S)-Methylmalonyl-CoA; (R)-3-Amino-2-methylpropanoate; (R)-Methylmalonyl-CoA; Methylmalonate; 3-Methylbutanoyl-CoA; 3-Methylcrotonyl-CoA; 3-Methylglutaconyl-CoA; L-3-Aminoisobutanoate; 2-Methylacetoacetyl-CoA; 2-Methylbut-2-enoyl-CoA; 2-Methylprop-2-enoyl-CoA; (2S,3S)-3-Hydroxy-2-methylbutanoyl-CoA; Branched chain fatty acid; 3-Hydroxyisovaleryl-CoA; (S)-3-Hydroxyisobutyryl-CoA; (S)-3-Hydroxyisobutyrate; (S)-Methylmalonate semialdehyde; Enzyme N6-(lipoyl)lysine; Enzyme N6-(dihydrolipoyl)lysine; 3-Methyl-1-hydroxybutyl-ThPP; [Dihydrolipoyllysine-residue (2-methylpropanoyl)transferase] S-(3-methylbutanoyl)dihydrolipoyllysine; 2-Methyl-1-hydroxypropyl-ThPP; [Dihydrolipoyllysine-residue (2-methylpropanoyl)transferase] S-(2-methylpropanoyl)dihydrolipoyllysine; 2-Methyl-1-hydroxybutyl-ThPP; [Dihydrolipoyllysine-residue (2-methylpropanoyl)transferase] S-(2-methylbutanoyl)dihydrolipoyllysine; (S)-2-Methylbutanoyl-CoA; 3-Hydroxyisovalerate

Related pathways:
- Citrate cycle (TCA cycle); Pyrimidine metabolism; Valine, leucine and isoleucine biosynthesis; Propanoate metabolism; Terpenoid backbone biosynthesis
